# Non-homologous end-joining - Musa acuminata (dessert banana)
KEGG pathway mus03450
Organism: Musa acuminata (dessert banana) (Eukaryotes > Plants > Monocots > Banana family)
Projected from a reference pathway through KEGG orthologs, so not all of it need apply to this organism.
Class: Genetic Information Processing > Replication and repair

## Genes
103981963: ATP-dependent DNA helicase 2 subunit KU70 isoform X1 [K10884]
103983894: ATP-dependent DNA helicase 2 subunit KU80 isoform X1 [K10885]
103977826: DNA polymerase lambda isoform X1 [K03512; EC 2.7.7.7, 4.2.99.-]
103995944: DNA ligase 4 isoform X1 [K10777; EC 6.5.1.1]
103981167: DNA repair protein XRCC4 isoform X1 [K10886]
103997159: DNA repair protein RAD50 isoform X1 [K10866; EC 3.6.-.-]
103994131: double-strand break repair protein MRE11 isoform X1 [K10865]
103995535: flap endonuclease 1-A-like isoform X1 [K04799; EC 3.1.-.-]
103978908: flap endonuclease 1-A [K04799; EC 3.1.-.-]
